Pathway: Lysine biosynthesis - Rhodoblastus sp. SSC7
KEGG pathway rhj00300
Organism: Rhodoblastus sp. SSC7 (Prokaryotes > Bacteria > Alphaproteobacteria > Rhodoblastus)
Projected from a reference pathway through KEGG orthologs, so not all of it need apply to this organism.
Only part of this genome's gene assignments is listed here.
Class: Metabolism > Amino acid metabolism

## Lysine biosynthesis, succinyl-DAP pathway, aspartate => lysine (module M00016, partly present)
(1) L-Aspartate => 4-Phospho-L-aspartate. ATP + L-Aspartate <=> ADP + 4-Phospho-L-aspartate (R00480, EC 2.7.2.4). Catalysed by aspartate kinase: HZY79_07360.
(2) 4-Phospho-L-aspartate => L-Aspartate 4-semialdehyde. L-Aspartate 4-semialdehyde + Orthophosphate + NADP+ <=> 4-Phospho-L-aspartate + NADPH + H+ (R02291, EC 1.2.1.11). Catalysed by aspartate-semialdehyde dehydrogenase: HZY79_04595.
(3) L-Aspartate 4-semialdehyde => (2S,4S)-4-Hydroxy-2,3,4,5-tetrahydrodipicolinate. L-Aspartate 4-semialdehyde + Pyruvate <=> (2S,4S)-4-Hydroxy-2,3,4,5-tetrahydrodipicolinate + H2O (R10147, EC 4.3.3.7). Catalysed by 4-hydroxy-tetrahydrodipicolinate synthase: HZY79_04665, HZY79_14140.
(4) (2S,4S)-4-Hydroxy-2,3,4,5-tetrahydrodipicolinate => 2,3,4,5-Tetrahydrodipicolinate. 2,3,4,5-Tetrahydrodipicolinate + NAD+ + H2O <=> (2S,4S)-4-Hydroxy-2,3,4,5-tetrahydrodipicolinate + NADH + H+ (R04198, EC 1.17.1.8). Catalysed by 4-hydroxy-tetrahydrodipicolinate reductase: HZY79_01970, dapB (HZY79_07975). Alternatively: 2,3,4,5-Tetrahydrodipicolinate + NADP+ + H2O <=> (2S,4S)-4-Hydroxy-2,3,4,5-tetrahydrodipicolinate + NADPH + H+ (R04199, EC 1.17.1.8). Catalysed by 4-hydroxy-tetrahydrodipicolinate reductase: HZY79_01970, dapB.
(5) 2,3,4,5-Tetrahydrodipicolinate => N-Succinyl-2-L-amino-6-oxoheptanedioate. Succinyl-CoA + 2,3,4,5-Tetrahydrodipicolinate + H2O <=> CoA + N-Succinyl-2-L-amino-6-oxoheptanedioate (R04365, EC 2.3.1.117). Catalysed by 2,3,4,5-tetrahydropyridine-2,6-dicarboxylate N-succinyltransferase: dapD (HZY79_06760).
(6) N-Succinyl-2-L-amino-6-oxoheptanedioate <=> N-Succinyl-LL-2,6-diaminoheptanedioate. N-Succinyl-LL-2,6-diaminoheptanedioate + 2-Oxoglutarate <=> N-Succinyl-2-L-amino-6-oxoheptanedioate + L-Glutamate (R04475, EC 2.6.1.17). Catalysed by acetylornithine/N-succinyldiaminopimelate aminotransferase: argF (HZY79_00160); N-succinyldiaminopimelate aminotransferase: HZY79_02535.
(7) N-Succinyl-LL-2,6-diaminoheptanedioate => LL-2,6-Diaminoheptanedioate. N-Succinyl-LL-2,6-diaminoheptanedioate + H2O <=> Succinate + LL-2,6-Diaminoheptanedioate (R02734, EC 3.5.1.18). Catalysed by succinyl-diaminopimelate desuccinylase: dapE (HZY79_06770).
(8) LL-2,6-Diaminoheptanedioate <=> meso-2,6-Diaminoheptanedioate. Reaction R02735.
(9) meso-2,6-Diaminoheptanedioate => L-Lysine. meso-2,6-Diaminoheptanedioate <=> L-Lysine + CO2 (R00451, EC 4.1.1.20). Catalysed by diaminopimelate decarboxylase: lysA (HZY79_05705).

## Further reactions
- L-Homoserine <=> L-Aspartate 4-semialdehyde. L-Homoserine + NAD+ <=> L-Aspartate 4-semialdehyde + NADH + H+ (R01773, EC 1.1.1.3). Catalysed by homoserine dehydrogenase: HZY79_11255.
- L-Homoserine <=> L-Aspartate 4-semialdehyde. L-Homoserine + NADP+ <=> L-Aspartate 4-semialdehyde + NADPH + H+ (R01775, EC 1.1.1.3). Catalysed by homoserine dehydrogenase: HZY79_11255.
